Propanoate degradation in Nonomuraea solani

Class: Organic acid metabolism. Proteins placed by automatic annotation (unreviewed entries).

Member: aconitate hydratase (EC 4.2.1.3). Genes: SAMN05444920_102710 (A0A1H5ZHW8), SAMN05444920_1516 (A0A1H6F300)
  citrate = D-threo-isocitrate [RHEA:10336]
Member: 3-isopropylmalate dehydratase (EC 4.2.1.33). Genes: leuC (SAMN05444920_108235, A0A1H6EAH4)
  (2R,3S)-3-isopropylmalate = (2S)-2-isopropylmalate [RHEA:32287]
